A KEGG organism pathway
Organism: Moniliophthora roreri (Eukaryotes > Fungi > Basidiomycetes > Agaricomycetes)
Genes are placed on KEGG's reference pathway by orthology. The organism may not use every step.

## Genes
  Moror_7235: ribonuclease h1 [K03469; EC 3.1.26.4]
  Moror_11480: proliferating cell nuclear antigen [K04802]
  Moror_2529: dna replication helicase dna2 [K10742; EC 5.6.2.3, 3.1.-.-]
  Moror_17815: 5 flap endonuclease [K04799; EC 3.1.-.-]
  Moror_1117: dna-repair protein rad2 [K04799; EC 3.1.-.-]
  Moror_9699: dna ligase [K10747; EC 6.5.1.1, 6.5.1.6, 6.5.1.7]
  Moror_3692: dna polymerase alpha catalytic [K02320; EC 2.7.7.7]
  Moror_15330: dna polymerase alpha catalytic subunit [K02320; EC 2.7.7.7]
  Moror_12413: alpha dna polymerase [K02321]
  Moror_16338: dna primase small subunit [K02684; EC 2.7.7.102]
  Moror_8970: dna primase large subunit [K02685]
  Moror_17409: dna polymerase delta catalytic subunit [K02327; EC 2.7.7.7]
  Moror_2311: DNA polymerase subunit delta-2 [K02328]
  Moror_17237: dna polymerase subunit cdc27 [K03504]
  Moror_1978: dna polymerase subunit delta-4 [K03505]
  Moror_17756: dna polymerase catalytic subunit a [K02324; EC 2.7.7.7]
  Moror_7410: epsilon dna polymerase [K02325; EC 2.7.7.7]
  Moror_14498: cbf nf-y family transcription [K02326; EC 2.7.7.7]
  Moror_2865: histone-like transcription [K03506; EC 2.7.7.7]
  Moror_6382: dna replication licensing factor cdc19 (cell division control protein 19) [K02540; EC 5.6.2.3]
  Moror_12706: dna replication licensing factor mcm3 [K02541; EC 5.6.2.3]
  Moror_14213: cell division control protein 54 [K02212; EC 5.6.2.3]
  Moror_258: dna replication licensing factor mcm5 [K02209; EC 5.6.2.3]
  Moror_13875: dna replication licensing factor mcm6 [K02542; EC 5.6.2.3]
  Moror_4887: dna replication licensing factor [K02210; EC 5.6.2.3]
  Moror_7994: putative replication factor-a protein [K10739]
  Moror_1139: single-stranded dna binding protein 12k chain [K10740]
  Moror_400: replication factor c subunit 4 [K10755]
  Moror_8915: dna replication factor c subunit rfc2 [K10755]
  Moror_3563: dna replication factor [K10756]
  Moror_12917: dna replication factor c subunit [K10756]
  Moror_8715: ribonuclease h2 subunit a [K10743; EC 3.1.26.4]
  Moror_6803: ribonuclease h2 subunit b [K10744]

Name of this pathway: DNA replication - Moniliophthora roreri
KEGG pathway mrr03030
Class: Genetic Information Processing > Replication and repair
